A KEGG organism pathway
Organism: Spiroplasma floricola (Prokaryotes > Bacteria > Mycoplasmatota > Spiroplasma)
Projected from a reference pathway through KEGG orthologs, so not all of it need apply to this organism.

[Reactions]
  Glycerone phosphate => D-Glyceraldehyde 3-phosphate. D-Glyceraldehyde 3-phosphate <=> Glycerone phosphate (R01015, EC 5.3.1.1). Catalysed by triosephosphate isomerase (TIM): tpiA (SFLOR_v1c01540).
  scyllo-Inositol <=> 2,4,6/3,5-Pentahydroxycyclohexanone. scyllo-Inositol + NADP+ <=> 2,4,6/3,5-Pentahydroxycyclohexanone + NADPH + H+ (R09954, EC 1.1.1.-). Catalysed by scyllo-inositol 2-dehydrogenase (NADP+): iolU (SFLOR_v1c04720).

The pathway described above: Inositol phosphate metabolism - Spiroplasma floricola
KEGG pathway sfz00562
Class: Metabolism > Carbohydrate metabolism
